Organism: Arabidopsis thaliana
Source: MapMan bin assignment (Mercator4 X4, Ensembl Plants 39)

2 cis-trans-isomerase (1):
- AT1G44478 (Cyclophilin)

3 intramolecular oxidoreductase (7):
- PDIL1-1 (PDI-like 1-1)
- PDIL1-6 (PDI-like 1-6)
- PDIL1-4 (PDI-like 1-4)
- AT5G57655 (xylose isomerase family protein)
- PDIL1-3 (PDI-like 1-3)
- PDIL1-5 (PDI-like 1-5)
- PDIL1-2 (PDI-like 1-2)

4 intramolecular transferase (5):
- AT1G21440 (Phosphoenolpyruvate carboxylase family protein)
- AT1G77060 (Phosphoenolpyruvate carboxylase family protein)
- AT2G43180 (Phosphoenolpyruvate carboxylase family protein)
- iPGAM1 (Phosphoglycerate mutase, 2,3-bisphosphoglycerate-independent)
- iPGAM2 (Phosphoglycerate mutase, 2,3-bisphosphoglycerate-independent)

MapMan bin: Enzyme classification > EC_5 isomerases
Identifier: 50.5
Parent bin: Enzyme classification
Child terms with annotated genes: Enzyme classification > EC_5 isomerases > EC_5 > 2 cis-trans-isomerase (1); Enzyme classification > EC_5 isomerases > EC_5 > 3 intramolecular oxidoreductase (7); Enzyme classification > EC_5 isomerases > EC_5 > 4 intramolecular transferase (5)
